Organism: Drosophila willistoni. Proteins placed by automatic annotation (unreviewed entries).

Member: purine-nucleoside phosphorylase (EC 2.4.2.1). Genes: Dwil\GK12508 (Dwil_GK12508, B4N381)
  guanosine + phosphate = alpha-D-ribose 1-phosphate + guanine [RHEA:13233]
  inosine + phosphate = alpha-D-ribose 1-phosphate + hypoxanthine [RHEA:27646]
  2'-deoxyguanosine + phosphate = 2-deoxy-alpha-D-ribose 1-phosphate + guanine [RHEA:27738]
  2'-deoxyinosine + phosphate = 2-deoxy-alpha-D-ribose 1-phosphate + hypoxanthine [RHEA:27750]
Member: purine-nucleoside phosphorylase (EC 2.4.2.1). Genes: Dwil\GK12508 (Dwil_GK12508, A0A0Q9WSN7)
  guanosine + phosphate = alpha-D-ribose 1-phosphate + guanine [RHEA:13233]
  inosine + phosphate = alpha-D-ribose 1-phosphate + hypoxanthine [RHEA:27646]
  2'-deoxyinosine + phosphate = 2-deoxy-alpha-D-ribose 1-phosphate + hypoxanthine [RHEA:27750]
  2'-deoxyguanosine + phosphate = 2-deoxy-alpha-D-ribose 1-phosphate + guanine [RHEA:27738]
Member: purine-nucleoside phosphorylase (EC 2.4.2.1). Genes: Dwil\GK14359 (Dwil_GK14359, B4NIY0)
  a purine D-ribonucleoside + phosphate = a purine nucleobase + alpha-D-ribose 1-phosphate [RHEA:19805]
Member: purine-nucleoside phosphorylase (EC 2.4.2.1). Genes: Dwil\GK23168 (Dwil_GK23168, B4NMK8)
  inosine + phosphate = alpha-D-ribose 1-phosphate + hypoxanthine [RHEA:27646]
  guanosine + phosphate = alpha-D-ribose 1-phosphate + guanine [RHEA:13233]
  2'-deoxyguanosine + phosphate = 2-deoxy-alpha-D-ribose 1-phosphate + guanine [RHEA:27738]
  2'-deoxyinosine + phosphate = 2-deoxy-alpha-D-ribose 1-phosphate + hypoxanthine [RHEA:27750]
Member: purine-nucleoside phosphorylase (EC 2.4.2.1). Genes: Dwil\GK12508 (Dwil_GK12508, A0A0Q9WRW1)
  inosine + phosphate = alpha-D-ribose 1-phosphate + hypoxanthine [RHEA:27646]
  guanosine + phosphate = alpha-D-ribose 1-phosphate + guanine [RHEA:13233]
  2'-deoxyinosine + phosphate = 2-deoxy-alpha-D-ribose 1-phosphate + hypoxanthine [RHEA:27750]
  2'-deoxyguanosine + phosphate = 2-deoxy-alpha-D-ribose 1-phosphate + guanine [RHEA:27738]

Pathway: purine nucleoside salvage (purine metabolism) in Drosophila willistoni.
